Predicted complex DHX16-GPKOW-PPIG
Organism: Homo sapiens
Complex Portal accession: CPX-23889

Components:
- DHX16 (Pre-mRNA-splicing factor ATP-dependent RNA helicase DHX16, UniProt O60231)
- PPIG (Peptidyl-prolyl cis-trans isomerase G, UniProt Q13427)
- GPKOW (G-patch domain and KOW motifs-containing protein, UniProt Q92917)

hu.MAP: huMAP3_09638.1
Evidence: machine learning method evidence used in automatic assertion (ECO:0008004)